Cysteine Metabolism in Weissella kandleri DSM 20593
Subsystem of EMBL GEMs Weissella kandleri DSM 20593, a genome-scale metabolic model of Weissella kandleri DSM 20593. It holds 3 reactions and 1 gene.
The model file names no subsystems; reactions are grouped by the subsystem or pathway that their identifiers have in BiGG, VMH, KEGG or MetaCyc, so a group may be only a fragment of its pathway.

- H2O + Adenosine 3',5'-bisphosphate → AMP + Phosphate in the cytosol. 3',5'-bisphosphate nucleotidase (EC 3.1.3.7), no gene assigned.
- ATP + GTP + H2O + Sulfate → Adenosine 5'-phosphosulfate + GDP + Phosphate + Diphosphate in the cytosol. Sulfate adenyltransferase (EC 2.7.7.4), encoded by WP_057755434.1.
- Adenosine 5'-phosphosulfate + ATP → ADP + H+ + 3'-Phosphoadenylyl sulfate in the cytosol. Adenylyl-sulfate kinase (EC 2.7.1.25), no gene assigned.